# Peroxisome - Hartmannibacter diazotrophicus
KEGG pathway hdi04146
Organism: Hartmannibacter diazotrophicus (Prokaryotes > Bacteria > Alphaproteobacteria > Hartmannibacter)
Genes are placed on KEGG's reference pathway by orthology. The organism may not use every step.
Class: Cellular Processes > Transport and catabolism

Peroxisomes are essential organelles that play a key role in redox signalling and lipid homeostasis. They contribute to many crucial metabolic processes such as fatty acid oxidation, biosynthesis of ether lipids and free radical detoxification. The biogenesis of peroxisomes starts with the early peroxins PEX3, PEX16 and PEX19 and proceeds via several steps. The import of membrane proteins into peroxisomes needs PEX19 for recognition, targeting and insertion via docking at PEX3. Matrix proteins in the cytosol are recognized by peroxisomal targeting signals (PTS) and transported to the docking complex at the peroxisomal membrane. Peroxisomes' deficiencies lead to severe and often fatal inherited peroxisomal disorders (PD). PDs are usually classified in two groups. The first group is disorders of peroxisome biogenesis which include Zellweger syndrome, and the second group is single peroxisomal enzyme deficiencies.

Genes:
* fadD (HDIA_0110): Long-chain-fatty-acid-CoA ligase [K01897; EC 6.2.1.3]
* lcfB_1 (HDIA_0354): Long-chain-fatty-acid-CoA ligase [K01897; EC 6.2.1.3]
* lcfB_3 (HDIA_4453): Long-chain-fatty-acid-CoA ligase [K01897; EC 6.2.1.3]
* nudC (HDIA_4811): NADH pyrophosphatase [K03426; EC 3.6.1.22]
* HDIA_4365: Malonyl-CoA decarboxylase (MCD) [K01578; EC 4.1.1.9]
* HDIA_3040: Soluble hydrogenase 42 kDa subunit [K00830; EC 2.6.1.44, 2.6.1.45, 2.6.1.51]
* icd (HDIA_2649): Isocitrate dehydrogenase [NADP] [K00031; EC 1.1.1.42]
* sodB (HDIA_1307): Superoxide dismutase [Mn] [K04564; EC 1.15.1.1]
